Pathway: Pyrimidine metabolism - Bradyrhizobium symbiodeficiens
KEGG pathway bsym00240
Organism: Bradyrhizobium symbiodeficiens (Prokaryotes > Bacteria > Alphaproteobacteria > Bradyrhizobium)
Genes are placed on KEGG's reference pathway by orthology. The organism may not use every step.
Class: Metabolism > Nucleotide metabolism

## Pyrimidine ribonucleotide biosynthesis, UMP => UDP/UTP,CDP/CTP (module M00052, complete in this genome)
1. UMP <=> UDP. ATP + UMP <=> ADP + UDP (R00158, EC 2.7.4.22). Catalysed by uridylate kinase: pyrH (CIT39_16025).
2. UDP <=> UTP. ATP + UDP <=> ADP + UTP (R00156, EC 2.7.4.6). Catalysed by nucleoside-diphosphate kinase: ndk (CIT39_12430).
3. UTP => CTP. ATP + UTP + Ammonia <=> ADP + Orthophosphate + CTP (R00571, EC 6.3.4.2). Catalysed by CTP synthase: CIT39_15815. Alternatively: ATP + UTP + L-Glutamine + H2O <=> ADP + Orthophosphate + CTP + L-Glutamate (R00573, EC 6.3.4.2). Catalysed by CTP synthase: CIT39_15815.
4. CTP <=> CDP. ATP + CDP <=> ADP + CTP (R00570, EC 2.7.4.6). Catalysed by nucleoside-diphosphate kinase: ndk.

## De novo pyrimidine biosynthesis, glutamine (+ PRPP) => UMP (module M00051, partly present)
1. L-Glutamine => Carbamoyl phosphate. 2 ATP + L-Glutamine + HCO3- + H2O <=> 2 ADP + Orthophosphate + L-Glutamate + Carbamoyl phosphate (R00575, EC 6.3.5.5). Catalysed by carbamoyl-phosphate synthase large subunit: carB (CIT39_02945); carbamoyl-phosphate synthase small subunit: carA (CIT39_02980).
2. Carbamoyl phosphate => N-Carbamoyl-L-aspartate. Carbamoyl phosphate + L-Aspartate <=> Orthophosphate + N-Carbamoyl-L-aspartate (R01397, EC 2.1.3.2). Catalysed by aspartate carbamoyltransferase catalytic subunit: CIT39_17090.
3. N-Carbamoyl-L-aspartate <=> (S)-Dihydroorotate. (S)-Dihydroorotate + H2O <=> N-Carbamoyl-L-aspartate (R01993, EC 3.5.2.3). Catalysed by dihydroorotase: CIT39_17095, CIT39_12315, CIT39_06065, CIT39_00225.
4. (S)-Dihydroorotate <=> Orotate. (S)-Dihydroorotate + Quinone <=> Orotate + Hydroquinone (R01868, EC 1.3.5.2). Catalysed by dihydroorotate dehydrogenase: CIT39_28870.
5. Orotate + 5-Phospho-alpha-D-ribose 1-diphosphate <=> Orotidine 5'-phosphate. Orotidine 5'-phosphate + Diphosphate <=> Orotate + 5-Phospho-alpha-D-ribose 1-diphosphate (R01870, EC 2.4.2.10). Catalysed by orotate phosphoribosyltransferase: pyrE (CIT39_28790).
6. Orotidine 5'-phosphate => UMP. Orotidine 5'-phosphate <=> UMP + CO2 (R00965, EC 4.1.1.23). Catalysed by orotidine-5'-phosphate decarboxylase: pyrF (CIT39_31060).

## Pyrimidine deoxyribonucleotide biosynthesis, UDP => dTTP (module M00938, partly present)
1. UDP => dUDP. dUDP + Thioredoxin disulfide + H2O <=> Thioredoxin + UDP (R02018, EC 1.17.4.1). Catalysed by ribonucleoside-diphosphate reductase alpha chain: CIT39_13115.
2. dUDP <=> dUTP. ATP + dUDP <=> ADP + dUTP (R02331, EC 2.7.4.6). Catalysed by nucleoside-diphosphate kinase: ndk.
3. dUTP => dUMP. dUTP + H2O <=> dUMP + Diphosphate (R02100, EC 3.6.1.23). Catalysed by dUTP diphosphatase: dut (CIT39_30690).
4. dUMP => dTMP. dUMP + 5,10-Methylenetetrahydrofolate <=> Dihydrofolate + dTMP (R02101, EC 2.1.1.45). Catalysed by thymidylate synthase: CIT39_23380.
5. dTMP => dTDP. ATP + dTMP <=> ADP + dTDP (R02094, EC 2.7.4.9). Catalysed by dTMP kinase: tmk (CIT39_14445).
6. dTDP <=> dTTP. ATP + dTDP <=> ADP + dTTP (R02093, EC 2.7.4.6). Catalysed by nucleoside-diphosphate kinase: ndk.

## Pyrimidine degradation, uracil => beta-alanine, thymine => 3-aminoisobutanoate (module M00046, partly present)
1. Uracil <=> 5,6-Dihydrouracil. Reaction R00978 or R00977. No gene is listed for this step.
2. 5,6-Dihydrouracil <=> 3-Ureidopropionate. 5,6-Dihydrouracil + H2O <=> 3-Ureidopropionate (R02269, EC 3.5.2.2). Catalysed by dihydropyrimidinase: hydA (CIT39_10535), hydA (CIT39_09915).
3. 3-Ureidopropionate => beta-Alanine. 3-Ureidopropionate + H2O <=> beta-Alanine + CO2 + Ammonia (R00905, EC 3.5.1.6). Catalysed by beta-ureidopropionase / N-carbamoyl-L-amino-acid hydrolase: CIT39_08175, CIT39_22410.
4. New starting compound: Thymine <=> (R)-5,6-Dihydrothymine. Reaction R01415 or R11026. No gene is listed for this step.
5. (R)-5,6-Dihydrothymine <=> (R)-3-Ureidoisobutyrate. (R)-5,6-Dihydrothymine + H2O <=> (R)-3-Ureidoisobutyrate (R03055, EC 3.5.2.2). Catalysed by dihydropyrimidinase: hydA.
6. (R)-3-Ureidoisobutyrate => (R)-3-Amino-2-methylpropanoate. (R)-3-Ureidoisobutyrate + H2O <=> (R)-3-Amino-2-methylpropanoate + CO2 + Ammonia (R04666, EC 3.5.1.6). Catalysed by beta-ureidopropionase / N-carbamoyl-L-amino-acid hydrolase: CIT39_08175, CIT39_22410.

## Deoxyribonucleotide biosynthesis, ADP/GDP/CDP/UDP => dATP/dGTP/dCTP/dUTP (module M00053, partly present)
1. ADP => dADP. dADP + Thioredoxin disulfide + H2O <=> Thioredoxin + ADP (R02017, EC 1.17.4.1). Catalysed by ribonucleoside-diphosphate reductase alpha chain: CIT39_13115.
2. dADP => dATP. ATP + dADP <=> ADP + dATP (R01137, EC 2.7.4.6). Catalysed by nucleoside-diphosphate kinase: ndk.
3. New starting compound: GDP => dGDP. dGDP + Thioredoxin disulfide + H2O <=> GDP + Thioredoxin (R02019, EC 1.17.4.1). Catalysed by ribonucleoside-diphosphate reductase alpha chain: CIT39_13115.
4. dGDP => dGTP. ATP + dGDP <=> ADP + dGTP (R01857, EC 2.7.4.6). Catalysed by nucleoside-diphosphate kinase: ndk.
5. New starting compound: CDP => dCDP. dCDP + Thioredoxin disulfide + H2O <=> Thioredoxin + CDP (R02024, EC 1.17.4.1). Catalysed by ribonucleoside-diphosphate reductase alpha chain: CIT39_13115.
6. dCDP <=> dCTP. ATP + dCDP <=> ADP + dCTP (R02326, EC 2.7.4.6). Catalysed by nucleoside-diphosphate kinase: ndk.
7. New starting compound: UDP => dUDP. Reaction R02018 (CIT39_13115), as in step 1 of module M00938.
8. dUDP <=> dUTP. Reaction R02331 (ndk), as in step 2 of module M00938.

## Further reactions
  Uracil => UMP. UMP + Diphosphate <=> Uracil + 5-Phospho-alpha-D-ribose 1-diphosphate (R00966, EC 2.4.2.9). Catalysed by uracil phosphoribosyltransferase: upp (CIT39_24770), upp (CIT39_03775).
  UMP => Uridine. UMP + H2O <=> Uridine + Orthophosphate (R00963, EC 3.1.3.5). Catalysed by 5'-nucleotidase: CIT39_07070; 5'/3'-nucleotidase: surE (CIT39_15475).
  dUMP => dUDP. ATP + dUMP <=> ADP + dUDP (R02098, EC 2.7.4.9). Catalysed by dTMP kinase: tmk.
  dUMP => Deoxyuridine. dUMP + H2O <=> Deoxyuridine + Orthophosphate (R02102, EC 3.1.3.5, 3.1.3.89). Catalysed by 5'-nucleotidase: CIT39_07070; 5'/3'-nucleotidase: surE; 5'-nucleotidase: CIT39_06050.
  Deoxyuridine <=> Uracil. Deoxyuridine + Orthophosphate <=> Uracil + 2-Deoxy-D-ribose 1-phosphate (R02484, EC 2.4.2.4). Catalysed by thymidine phosphorylase: CIT39_09155.
  dTMP => Thymidine. dTMP + H2O <=> Thymidine + Orthophosphate (R01569, EC 3.1.3.5, 3.1.3.89). Catalysed by 5'-nucleotidase: CIT39_07070; 5'/3'-nucleotidase: surE; 5'-nucleotidase: CIT39_06050.
  Thymidine <=> Thymine + 2-Deoxy-D-ribose 1-phosphate. Thymidine + Orthophosphate <=> Thymine + 2-Deoxy-D-ribose 1-phosphate (R01570, EC 2.4.2.4). Catalysed by thymidine phosphorylase: CIT39_09155.
  dTTP => dTMP. dTTP + H2O <=> dTMP + Diphosphate (R11323, EC 3.6.1.9, 3.6.1.-). Catalysed by nucleoside triphosphate diphosphatase: mazG (CIT39_14285); nucleoside triphosphate pyrophosphatase: CIT39_31300, CIT39_28010.
  UTP => UMP. UTP + H2O <=> UMP + Diphosphate (R00662, EC 3.6.1.9, 3.6.1.-). Catalysed by nucleoside triphosphate diphosphatase: mazG; nucleoside triphosphate pyrophosphatase: CIT39_31300, CIT39_28010.
  CTP => CMP. CTP + H2O <=> CMP + Diphosphate (R00515, EC 3.6.1.9, 3.6.1.-). Catalysed by nucleoside triphosphate diphosphatase: mazG; nucleoside triphosphate pyrophosphatase: CIT39_31300, CIT39_28010.
  Cytosine => Uracil. Cytosine + H2O <=> Uracil + Ammonia (R00974, EC 3.5.4.1). Catalysed by cytosine/creatinine deaminase: CIT39_11275; cytosine/creatinine deaminase: CIT39_15720.
  CMP => Cytidine. CMP + H2O <=> Cytidine + Orthophosphate (R00511, EC 3.1.3.5). Catalysed by 5'-nucleotidase: CIT39_07070; 5'/3'-nucleotidase: surE.
  CMP <=> CDP. ATP + CMP <=> ADP + CDP (R00512, EC 2.7.4.25). Catalysed by CMP/dCMP kinase: cmk (CIT39_30785).
  dCMP => Deoxycytidine. dCMP + H2O <=> Deoxycytidine + Orthophosphate (R01664, EC 3.1.3.5, 3.1.3.89). Catalysed by 5'-nucleotidase: CIT39_07070; 5'/3'-nucleotidase: surE; 5'-nucleotidase: CIT39_06050.
  dCMP <=> dCDP. ATP + dCMP <=> ADP + dCDP (R01665, EC 2.7.4.25). Catalysed by CMP/dCMP kinase: cmk.
  2'-Deoxy-5-hydroxymethylcytidine-5'-diphosphate => 2'-Deoxy-5-hydroxymethylcytidine-5'-triphosphate. 2'-Deoxy-5-hydroxymethylcytidine-5'-diphosphate + ATP <=> 2'-Deoxy-5-hydroxymethylcytidine-5'-triphosphate + ADP (R00139, EC 2.7.4.6). Catalysed by nucleoside-diphosphate kinase: ndk.
  dCTP => dUTP. dCTP + H2O <=> dUTP + Ammonia (R02325, EC 3.5.4.13). Catalysed by dCTP deaminase: CIT39_29010.
  5-Methylcytosine => Thymine. 5-Methylcytosine + H2O <=> Thymine + Ammonia (R01411, EC 3.5.4.1). Catalysed by cytosine/creatinine deaminase: CIT39_11275; cytosine/creatinine deaminase: CIT39_15720.
  2',3'-Cyclic UMP => 3'-UMP. 2',3'-Cyclic UMP + H2O <=> 3'-UMP (R03538, EC 3.1.4.16). Catalysed by 2',3'-cyclic-nucleotide 2'-phosphodiesterase: CIT39_26410.
  3'-UMP => Uridine. 3'-UMP + H2O <=> Uridine + Orthophosphate (R01877, EC 3.1.3.6). Catalysed by 5'/3'-nucleotidase: surE.
  2',3'-Cyclic CMP => 3'-CMP. 2',3'-Cyclic CMP + H2O <=> 3'-CMP (R03929, EC 3.1.4.16). Catalysed by 2',3'-cyclic-nucleotide 2'-phosphodiesterase: CIT39_26410.
  3'-CMP => Cytidine. 3'-CMP + H2O <=> Cytidine + Orthophosphate (R02370, EC 3.1.3.6). Catalysed by 5'/3'-nucleotidase: surE.

## Compounds on the reference map, across all species
UDP; DNA; RNA; CMP; CTP; L-Glutamine; UTP; Urea; beta-Alanine; UMP; Uracil; CDP; 5-Phospho-alpha-D-ribose 1-diphosphate; Carbamoyl phosphate; Thymine; Thymidine; 3-Oxopropanoate; dCMP; Orotate; Uridine; (S)-Dihydroorotate; dTDP; dTMP; dUMP; Cytosine; Malonate; 5,6-Dihydrouracil; N-Carbamoyl-L-aspartate; dCTP; dTTP; dUTP; Cytidine; Deoxyuridine; 2-Deoxy-D-ribose 1-phosphate; dCDP; Barbiturate; Deoxycytidine; 3',5'-Cyclic CMP; 3-Hydroxypropanoate; Orotidine 5'-phosphate; Pseudouridine 5'-phosphate; (R)-3-Amino-2-methylpropanoate; dUDP; 3'-UMP; Carbamate; Pseudouridine; Methylmalonate; 2',3'-Cyclic CMP; 2',3'-Cyclic UMP; 5-Methylcytosine; 3-Ureidopropionate; 5-Hydroxymethyldeoxycytidylate; 5-Methylbarbiturate; 3'-CMP; P1,P4-Bis(5'-uridyl) tetraphosphate; 2'-Deoxy-5-hydroxymethylcytidine-5'-diphosphate; 2'-Deoxy-5-hydroxymethylcytidine-5'-triphosphate; 3-Oxo-3-ureidopropanoate; (Z)-3-Ureidoacrylate peracid; (Z)-3-Peroxyaminoacrylate; Aminoacrylate; Ureidoacrylate; 3-Oxo-3-ureidoisobutyrate; (R)-5,6-Dihydrothymine; (R)-3-Ureidoisobutyrate; 3',5'-Cyclic UMP

## Modules complete in this genome
  Pyrimidine ribonucleotide biosynthesis, UMP => UDP/UTP,CDP/CTP (M00052)

## Related pathways
  Pentose phosphate pathway; Arginine biosynthesis; Alanine, aspartate and glutamate metabolism; Valine, leucine and isoleucine degradation; beta-Alanine metabolism
